# Secondary Metabolites: Shikimate Pathway (SMP0454438)

Organism: Bacteroides eggerthii 1_2_48FAA
Category: Metabolite Pathway / Metabolic
Propagated by homology from SMP0001001

## Description
The biosynthesis of shikimate starts with D-Erythrose-4-phosphate getting transformed into 3-deoxy-D-arabino-heptulosonate-7-phosphate through a phospho-2-dehydro-3-deoxyheptonate aldolase. This is followed by a 3-dehydroquinate synthase converting the 3-deoxy-D-arabino-heptulosonate-7-phosphate into a 3-dehydroquinate which in turn is conveted to 3-dehydroshikimate through a 3-dehydroquinate dehydratase. A this point 3-dehydroshikimate can be turned into Shikimic acid through 2 different reactions involving an NADPH driven Quinate/shikimate dehydrogenase or a NADPH driven shikimate dehydrogenase 2. Shikimate can also be transported through a shikimate:H+ symporter.

## Proteins
Phospho-2-dehydro-3-deoxyheptonate aldolase; 3-dehydroquinate synthase; Shikimate dehydrogenase

## Genes in the diagram
HMPREF1016_01876, HMPREF1016_01555

## Compounds and other labels in the diagram
3-Dehydroquinate; 3-dehydroshikimate; 3-deoxy-D-arabino-heptulosonate-7-phosphate; Carboxylate; D-Erythrose 4-phosphate; Hydrogen Ion; NADP; NADPH; Phosphate; Phosphoenolpyruvic acid; Protein; Shikimic acid; Water

## Reactions among these elements
1. 3-deoxy-D-arabino-heptulosonate-7-phosphate => Phosphate + 3-Dehydroquinate; catalysed by 3-dehydroquinate synthase